Carbohydrate-active enzymes of one genome, by CAZy family (locus or protein name [GenBank protein]).
Glycoside Hydrolases (GH) in 97 proteins; GlycosylTransferases (GT) in 57 proteins; Polysaccharide Lyases (PL) in 3 proteins; Carbohydrate Esterases (CE) in 8 proteins; Carbohydrate-Binding Modules (CBM) in 7 proteins

GH2 (5): ACLN6N_04255 [XNN66701.1]; ACLN6N_09420 [XNN64709.1]; ACLN6N_12390 [XNN65249.1]; ACLN6N_03295 [XNN66528.1]; ACLN6N_09400 (GalA) [XNN64705.1]
GH3 (6): ACLN6N_12395 [XNN65250.1]; ACLN6N_15925 [XNN65901.1]; ACLN6N_06925 [XNN67189.1]; ACLN6N_05265 [XNN67414.1]; ACLN6N_09425 [XNN64710.1]; ACLN6N_09470 [XNN64718.1]
GH5 (3): ACLN6N_01445 [XNN66201.1]; ACLN6N_14855 [XNN65706.1]; ACLN6N_03955 [XNN66647.1]
GH9 (1): ACLN6N_12370 [XNN65245.1]
GH13 (4): ACLN6N_03990 (TreY) [XNN66654.1]; ACLN6N_05890 [XNN67001.1]; ACLN6N_00635 [XNN66049.1]; ACLN6N_00640 [XNN66050.1]
GH15 (2): ACLN6N_03760 [XNN66610.1]; ACLN6N_13440 [XNN65448.1]
GH16 (2): ACLN6N_16575 [XNN67636.1]; ACLN6N_17965 [XNN67906.1]
GH18+CE4+GT2 (1): ACLN6N_16845 [XNN67686.1]
GH20 (1): ACLN6N_09415 [XNN64708.1]
GH23 (3): ACLN6N_11935 [XNN65165.1]; ACLN6N_00440 [XNN66013.1]; ACLN6N_04635 [XNN66770.1]
GH25 (1): ACLN6N_07975 [XNN64437.1]
GH26 (1): ACLN6N_01275 [XNN66167.1]
GH27 (3): ACLN6N_18230 [XNN67958.1]; ACLN6N_13255 [XNN65412.1]; ACLN6N_08580 [XNN64552.1]
GH27+CBM51 (1): ACLN6N_16340 [XNN67591.1]
GH28 (1): ACLN6N_04280 [XNN66705.1]
GH29 (2): ACLN6N_09440 [XNN64712.1]; ACLN6N_03320 [XNN66533.1]
GH31 (2): ACLN6N_03315 [XNN66532.1]; ACLN6N_06690 [XNN67145.1]
GH33 (1): ACLN6N_09250 [XNN64677.1]
GH35 (3): ACLN6N_05245 [XNN66881.1]; ACLN6N_06695 [XNN67146.1]; ACLN6N_04290 [XNN66707.1]
GH36 (1): ACLN6N_15480 [XNN65818.1]
GH37 (1): ACLN6N_13630 (TreF) [XNN65482.1]
GH39 (3): ACLN6N_16660 [XNN67847.1]; ACLN6N_18060 (fragment) [XNN67925.1]; ACLN6N_03345 [XNN66537.1]
GH43 (11): ACLN6N_16355 [XNN67594.1]; ACLN6N_06640 [XNN67136.1]; ACLN6N_16215 [XNN67567.1]; ACLN6N_10555 [XNN64915.1]; ACLN6N_03300 [XNN66529.1]; ACLN6N_15230 [XNN65776.1]; ACLN6N_05960 [XNN67014.1]; ACLN6N_16345 [XNN67592.1]; ACLN6N_13245 [XNN65410.1]; ACLN6N_03965 [XNN66649.1]; ACLN6N_05315 [XNN66893.1]
GH43+CBM91 (1): ACLN6N_16360 [XNN67595.1]
GH51 (1): ACLN6N_06645 [XNN67137.1]
GH53 (1): ACLN6N_16670 [XNN67653.1]
GH55 (2): ACLN6N_16980 [XNN67713.1]; ACLN6N_16990 [XNN67850.1]
GH59 (1): ACLN6N_17195 [XNN67751.1]
GH67 (1): ACLN6N_05270 [XNN66885.1]
GH68 (1): ACLN6N_15475 [XNN65817.1]
GH74 (1): ACLN6N_03350 [XNN66538.1]
GH77 (1): ACLN6N_03985 (MalQ) [XNN66653.1]
GH84 (1): ACLN6N_00125 [XNN65958.1]
GH92 (1): ACLN6N_09435 [XNN64711.1]
GH95 (1): ACLN6N_02300 [XNN66343.1]
GH97 (2): ACLN6N_05305 [XNN66891.1]; ACLN6N_00630 [XNN66048.1]
GH102 (1): ACLN6N_00030 [XNN65943.1]
GH103 (1): ACLN6N_02045 [XNN66302.1]
GH105 (2): ACLN6N_04295 [XNN66708.1]; ACLN6N_07315 [XNN67260.1]
GH108 (1): ACLN6N_08565 [XNN64549.1]
GH115 (1): ACLN6N_16675 [XNN67654.1]
GH125 (1): ACLN6N_09430 [XNN67462.1]
GH127 (2): ACLN6N_01600 [XNN66224.1]; ACLN6N_13235 [XNN65408.1]
GH130 (3): ACLN6N_14305 [XNN65602.1]; ACLN6N_16430 [XNN67845.1]; ACLN6N_05885 [XNN67000.1]
GH144 (1): ACLN6N_12560 [XNN65282.1]
GH146 (2): ACLN6N_03290 [XNN66527.1]; ACLN6N_03475 [XNN66561.1]
GH154 (1): ACLN6N_07325 [XNN67262.1]
GH159 (1): ACLN6N_04305 [XNN66710.1]
GH186 (1): ACLN6N_10740 [XNN64949.1]
GH188 (1): ACLN6N_16825 [XNN67682.1]
GT1 (2): ACLN6N_01440 (fragment) [XNN66200.1]; ACLN6N_01390 (fragment) [XNN66190.1]
GT2 (13): ACLN6N_15700 [XNN65860.1]; ACLN6N_13090 [XNN65384.1]; ACLN6N_03165 [XNN66502.1]; ACLN6N_10170 [XNN64845.1]; ACLN6N_08305 [XNN64499.1]; ACLN6N_03180 [XNN66505.1]; ACLN6N_10745 (MdoH) [XNN64950.1]; ACLN6N_10575 [XNN64918.1]; ACLN6N_13095 [XNN65385.1]; ACLN6N_15140 [XNN65758.1]; ACLN6N_11905 [XNN65160.1]; ACLN6N_01370 [XNN66186.1]; ACLN6N_16520 [XNN67625.1]
GT4 (20): ACLN6N_03880 (GlF) [XNN66632.1]; ACLN6N_07915 [XNN64426.1]; ACLN6N_13825 [XNN67512.1]; ACLN6N_18015 [XNN67916.1]; ACLN6N_09785 [XNN64779.1]; ACLN6N_01430 [XNN66198.1]; ACLN6N_13060 [XNN65378.1]; ACLN6N_16625 [XNN67646.1]; ACLN6N_06425 [XNN67425.1]; ACLN6N_05895 (fragment) [XNN67002.1]; ACLN6N_05685 [XNN66962.1]; ACLN6N_15885 [XNN65895.1]; ACLN6N_13040 [XNN65375.1]; ACLN6N_03465 [XNN66559.1]; ACLN6N_03190 [XNN66507.1]; ACLN6N_07820 [XNN67347.1]; ACLN6N_09800 [XNN64782.1]; ACLN6N_17980 [XNN67909.1]; ACLN6N_14300 [XNN65601.1]; ACLN6N_03175 [XNN66504.1]
GT5 (1): ACLN6N_13645 (GlgA) [XNN65485.1]
GT8 (2): ACLN6N_17995 [XNN67912.1]; ACLN6N_17960 (fragment) [XNN67905.1]
GT20 (1): ACLN6N_13435 [XNN65447.1]
GT25 (1): ACLN6N_13100 [XNN65386.1]
GT26 (1): ACLN6N_12490 [XNN65269.1]
GT28 (1): ACLN6N_06990 (MurG) [XNN67200.1]
GT35 (1): ACLN6N_13660 [XNN65488.1]
GT39 (1): ACLN6N_08295 [XNN64497.1]
GT51 (4): ACLN6N_10975 [XNN64993.1]; ACLN6N_12285 [XNN65229.1]; ACLN6N_14225 [XNN65587.1]; ACLN6N_05595 (MtgA) [XNN66946.1]
GT119 (2): ACLN6N_00260 (RodA) [XNN65980.1]; ACLN6N_06995 [XNN67435.1]
GTnc (6): ACLN6N_06420 [XNN67101.1]; ACLN6N_17985 [XNN67910.1]; ACLN6N_03185 (fragment) [XNN66506.1]; ACLN6N_17970 [XNN67907.1]; ACLN6N_16965 [XNN67710.1]; ACLN6N_11350 [XNN65059.1]
PL10 (1): ACLN6N_16365 (PelA) [XNN67596.1]
PL11 (1): ACLN6N_04265 [XNN66703.1]
PL26 (1): ACLN6N_02775 [XNN67380.1]
CE2 (1): ACLN6N_01270 [XNN66166.1]
CE4 (1): ACLN6N_15135 [XNN65757.1]
CE8 (1): ACLN6N_16375 [XNN67598.1]
CE9 (1): ACLN6N_09385 (NagA) [XNN64702.1]
CE12 (3): ACLN6N_02765 [XNN66427.1]; ACLN6N_02760 [XNN66426.1]; ACLN6N_16370 [XNN67597.1]
CBM48+GH13 (4): ACLN6N_03975 (GlgX) [XNN66651.1]; ACLN6N_13635 (GlgX) (fragment) [XNN65483.1]; ACLN6N_03980 (TreZ) [XNN66652.1]; ACLN6N_13655 (GlgB) [XNN65487.1]
CBM50 (1): ACLN6N_04785 [XNN66797.1]

This is Sphingomonas carotinifaciens ZAFUE012-0842.